Serine biosynthesis in Sediminispirochaeta smaragdinae DSM 11293

Genome GCF_000143985.1 (Spirochaetota); 4 of 4 orthologous groups present.

- SerA, Phosphoglycerate dehydrogenase (COG0111; EC 1.1.1.95): SPIRS_RS01720 (WP_013252960.1, 323 aa), SPIRS_RS02165 (WP_013253041.1, 312 aa), SPIRS_RS03935 (WP_013253378.1, 319 aa), SPIRS_RS04670 (WP_013253522.1, 317 aa), SPIRS_RS08455 (WP_013254263.1, 327 aa), SPIRS_RS10805 (WP_013254722.1, 295 aa), SPIRS_RS12090 (WP_013254970.1, 330 aa), SPIRS_RS20270 (WP_013256564.1, 323 aa)
  (2R)-3-phosphoglycerate + NAD(+) = 3-phosphooxypyruvate + NADH + H(+)
- SerC, Phosphoserine aminotransferase (COG1932; EC 2.6.1.52): SPIRS_RS10800 (WP_013254721.1, 361 aa)
  (1) O-phospho-L-serine + 2-oxoglutarate = 3-phosphooxypyruvate + L-glutamate. (2) 4-(phosphooxy)-L-threonine + 2-oxoglutarate = (R)-3-hydroxy-2-oxo-4-phosphooxybutanoate + L-glutamate
- SerB, Phosphoserine phosphatase (COG0560; EC 3.1.3.3): SPIRS_RS19175 (WP_013256348.1, 222 aa)
  (1) O-phospho-L-serine + H2O = L-serine + phosphate. (2) O-phospho-D-serine + H2O = D-serine + phosphate
- GlyA, Glycine/serine hydroxymethyltransferase (COG0112; EC 2.1.2.1): SPIRS_RS10845 (WP_013254730.1, 505 aa)
  (6R)-5,10-methylene-5,6,7,8-tetrahydrofolate + glycine + H2O = (6S)-5,6,7,8-tetrahydrofolate + L-serine
